# Hepatocellular carcinoma - Phyllostomus discolor (pale spear-nosed bat)
KEGG pathway pdic05225
Organism: Phyllostomus discolor (pale spear-nosed bat) (Eukaryotes > Animals > Mammals > Chiroptera)
Genes are placed on KEGG's reference pathway by orthology. The organism may not use every step.
Class: Human Diseases > Cancer: specific types

Interactions and regulation (reference wiring, genes placed by orthology)
- TGFA activates EGFR.
- EGFR activates SHC1 group (SHC1, SHC2, SHC3, SHC4) and PIK3CA group (PIK3CA, PIK3CD, PIK3CB, PIK3R3, PIK3R1, PIK3R2).
- EGFR indirectly activates PLCG1/PLCG2.
- SHC1 group activates GRB2.
- GRB2 activates SOS2/SOS1.
- SOS2/SOS1 activates HRAS/KRAS/NRAS.
- HRAS/KRAS/NRAS activates ARAF/BRAF/RAF1.
- ARAF/BRAF/RAF1 activates MAP2K1/MAP2K2 by phosphorylation.
- MAP2K1/MAP2K2 activates MAPK3/MAPK1 by phosphorylation.
- PLCG1/PLCG2 activates D-myo-Inositol 1,4,5-trisphosphate and Diacylglycerol.
- Diacylglycerol activates PRKCA/PRKCB/PRKCG.
- PRKCA/PRKCB/PRKCG activates ELK1.
- PIK3CA group activates Phosphatidylinositol-3,4,5-trisphosphate.
- Phosphatidylinositol-3,4,5-trisphosphate activates AKT1/AKT2/AKT3.
- AKT1/AKT2/AKT3 indirectly activates MTOR.
- AKT1/AKT2/AKT3 inhibits BAD.
- BAD inhibits BCL2L1.
- MTOR activates RPS6KB2/RPS6KB1.
- Calcium cation activates PRKCA/PRKCB/PRKCG.
- RB1 has lost its interaction with E2F1/E2F2/E2F3.
- IGF2 activates IGF1R.
- IGF1R activates SHC1 group and PIK3CA group.
- TERT activates DNA.
- PTEN has lost its interaction with Phosphatidylinositol-3,4,5-trisphosphate.
- TP53 has lost its interaction with CDKN1A, GADD45A/GADD45B/GADD45G, BAX, BAK1, DDB2 and POLK.
- The complex of CDK4/CDK6 + CCND1 phosphorylates RB1.
- RB1 dissociates from E2F1/E2F2/E2F3.
- TGFB1/TGFB2/TGFB3 activates the complex of TGFBR1 + TGFBR2.
- The complex of TGFBR1 + TGFBR2 has lost its interaction with SMAD2/SMAD3.
- SMAD2/SMAD3 binds SMAD4.
- WNT1 group (WNT1, WNT2B, WNT2, WNT3, WNT3A, WNT4, WNT5A, WNT5B, WNT6, WNT7A, WNT7B, WNT8B, WNT8A, WNT9B, WNT9A, WNT10A, WNT10B, WNT11, WNT16) activates the complex of LRP5/LRP6 + FZD7 group (FZD7, FZD1, FZD2, FZD3, FZD4, FZD8, FZD5, FZD6, FZD10, FZD9).
- FZD7 group activates DVL3/DVL1/DVL2.
- DVL3/DVL1/DVL2 binds FRAT1/FRAT2.
- DVL3/DVL1/DVL2 inhibits GSK3B.
- Superoxide inhibits KEAP1.
- KEAP1 inhibits NFE2L2.
- Acrolein inhibits KEAP1.
- Hydroperoxyl radical inhibits KEAP1.
- 4-Hydroxynonenal inhibits KEAP1.
- The complex of AXIN1/AXIN2 + APC/APC2 + GSK3B inhibits the complex of CSNK1A1/114505513 [CSNK1A] + CTNNB1 by phosphorylation.
- Hydrogen peroxide inhibits KEAP1.
- Nitric oxide inhibits KEAP1.
- CTNNB1 activates TCF7 group (TCF7, TCF7L1, TCF7L2, LEF1).
- TCF7 group induces expression of MYC and CCND1.
- Hydroxyl radical inhibits KEAP1.
- NFE2L2 induces expression of HMOX1, NQO1, GSTM3 group (GSTM3, GSTM4, GSTO1, GSTO2, MGST2, MGST3, MGST1, 114488950 [GST], 114494580 [GST], 114494581 [GST], 114494628 [GST], 114509465 [GST], 114509683 [GST], 114509790 [GST], 114510064 [GST], 114499161 [GSTP], 114499463 [GSTP]) and TXNRD3/TXNRD2/TXNRD1.
- HGF activates MET.
- MET activates GRB2 and GAB1.
- GAB1 activates PIK3CA group.
- AKT1/AKT2/AKT3 inhibits BAD by phosphorylation.
- The complex of ARID1B/ARID1A + ACTG1/ACTB + PHF10/DPF3/DPF1 + ACTL6B group (ACTL6B, 114490469 [ACTL6A], 114490795 [ACTL6A], 114515180 [ACTL6A]) + SMARCD2/SMARCD3/SMARCD1 + SMARCE1 binds the complex of SMARCB1 + SMARCC1/SMARCC2 + SMARCA2/SMARCA4.
- The complex of SMARCB1 + SMARCC1/SMARCC2 + SMARCA2/SMARCA4 binds the complex of ARID2 + PBRM1 + SMARCE1 + BRD7 + ACTG1/ACTB + ACTL6B group + SMARCD2/SMARCD3/SMARCD1 + PHF10/DPF3/DPF1.

Genes
- WNT2B (114488825): protein Wnt-2b [K00182]
- WNT2 (114508226): protein Wnt-2 [K00182]
- WNT3 (114502706): proto-oncogene Wnt-3 [K00312]
- WNT3A (114515231): protein Wnt-3a [K00312]
- NQO1 (114488294): NAD(P)H dehydrogenase [quinone] 1 [K00355; EC 1.6.5.2]
- WNT4 (114496757): protein Wnt-4 [K00408]
- WNT5A (114501285): protein Wnt-5a isoform X1 [K00444]
- WNT5B (114513012): protein Wnt-5b isoform X1 [K00444]
- WNT6 (114494424): protein Wnt-6 isoform X1 [K00445]
- HMOX1 (114513552): heme oxygenase 1 [K00510; EC 1.14.14.18]
- WNT7A (114490486): protein Wnt-7a isoform X1 [K00572]
- WNT7B (114513331): protein Wnt-7b isoform X1 [K00572]
- WNT8B (114498019): protein Wnt-8b [K00714]
- WNT8A (114510401): protein Wnt-8a [K00714]
- 114488950: glutathione S-transferase Mu 1-like [K00799; EC 2.5.1.18]
- GSTM3 (114489162): LOW QUALITY PROTEIN: glutathione S-transferase Mu 3 [K00799; EC 2.5.1.18]
- GSTM4 (114489165): LOW QUALITY PROTEIN: glutathione S-transferase Mu 4 [K00799; EC 2.5.1.18]
- 114494580: glutathione S-transferase A4 [K00799; EC 2.5.1.18]
- 114494581: glutathione S-transferase alpha-4-like [K00799; EC 2.5.1.18]
- 114494628: glutathione S-transferase A2-like isoform X3 [K00799; EC 2.5.1.18]
- GSTO1 (114496727): glutathione S-transferase omega-1 [K00799; EC 2.5.1.18]
- GSTO2 (114497484): glutathione S-transferase omega-2 [K00799; EC 2.5.1.18]
- MGST2 (114504295): microsomal glutathione S-transferase 2 isoform X2 [K00799; EC 2.5.1.18]
- 114509465: glutathione S-transferase theta-3-like [K00799; EC 2.5.1.18]
- 114509683: glutathione S-transferase theta-1 isoform X2 [K00799; EC 2.5.1.18]
- 114509790: glutathione S-transferase theta-2B-like [K00799; EC 2.5.1.18]
- 114510064: glutathione S-transferase theta-4-like [K00799; EC 2.5.1.18]
- MGST3 (114511854): microsomal glutathione S-transferase 3 [K00799; EC 2.5.1.18]
- MGST1 (114513352): microsomal glutathione S-transferase 1 [K00799; EC 2.5.1.18]
- PIK3CA (114490993): LOW QUALITY PROTEIN: phosphatidylinositol 4,5-bisphosphate 3-kinase catalytic subunit alpha isoform [K00922; EC 2.7.1.153]
- PIK3CD (114497407): phosphatidylinositol 4,5-bisphosphate 3-kinase catalytic subunit delta isoform isoform X1 [K00922; EC 2.7.1.153]
- PIK3CB (114501452): phosphatidylinositol 4,5-bisphosphate 3-kinase catalytic subunit beta isoform isoform X1 [K00922; EC 2.7.1.153]
- WNT9B (114503816): protein Wnt-9b [K01064]
- WNT9A (114515244): protein Wnt-9a isoform X1 [K01064]
- PTEN (114497080): phosphatidylinositol 3,4,5-trisphosphate 3-phosphatase and dual-specificity protein phosphatase PTEN [K01110; EC 3.1.3.16, 3.1.3.48, 3.1.3.67]
- PLCG1 (114506303): LOW QUALITY PROTEIN: 1-phosphatidylinositol 4,5-bisphosphate phosphodiesterase gamma-1 [K01116; EC 3.1.4.11]
- WNT10A (114495160): LOW QUALITY PROTEIN: protein Wnt-10a [K01357]
- WNT10B (114514165): protein Wnt-10b [K01357]
- WNT11 (114499625): protein Wnt-11 [K01384]
- WNT16 (114507813): protein Wnt-16 [K01558]
- APC (114493533): adenomatous polyposis coli protein isoform X1 [K02085]
- APC2 (114502890): adenomatous polyposis coli protein 2 isoform X3 [K02085]
- CDK4 (114512697): cyclin-dependent kinase 4 [K02089; EC 2.7.11.22]
- CDK6 (114507954): cyclin-dependent kinase 6 [K02091; EC 2.7.11.22]
- CTNNB1 (114502148): catenin beta-1 [K02105]
- AXIN1 (114496332): axin-1 isoform X2 [K02157]
- BAD (114499526): bcl2-associated agonist of cell death isoform X2 [K02158]
- BAX (114510992): apoptosis regulator BAX isoform X1 [K02159]
- FZD2 (114503439): frizzled-2 [K02235]
- FZD3 (114503070): frizzled-3 isoform X1 [K02329]
- DVL3 (114490455): segment polarity protein dishevelled homolog DVL-3 isoform X3 [K02353]
- DVL1 (114497866): segment polarity protein dishevelled homolog DVL-1 isoform X2 [K02353]
- DVL2 (114514992): segment polarity protein dishevelled homolog DVL-2 isoform X3 [K02353]
- FZD4 (114499235): frizzled-4 [K02354]
- FZD8 (114492780): frizzled-8 [K02375]
- FZD5 (114495243): frizzled-5 [K02375]
- FZD6 (114514729): frizzled-6 [K02376]
- FZD7 (114494227): frizzled-7 [K02432]
- FZD1 (114507693): frizzled-1 [K02432]
- TCF7 (114509934): transcription factor 7 isoform X1 [K02620]
- PIK3R3 (114496100): phosphatidylinositol 3-kinase regulatory subunit gamma isoform X1 [K02649]
- PIK3R1 (114501063): phosphatidylinositol 3-kinase regulatory subunit alpha isoform X1 [K02649]
- PIK3R2 (114502559): phosphatidylinositol 3-kinase regulatory subunit beta [K02649]
- PRKCA (114502829): protein kinase C alpha type [K02677; EC 2.7.11.13]
- HRAS (114499504): GTPase HRas isoform X2 [K02833]
- FZD10 (114489789): frizzled-10 [K02842]
- FZD9 (114512526): frizzled-9 [K02842]
- LRP5 (114498631): LOW QUALITY PROTEIN: low-density lipoprotein receptor-related protein 5 [K03068]
- LRP6 (114513733): low-density lipoprotein receptor-related protein 6 [K03068]
- FRAT1 (114495951): proto-oncogene FRAT1 [K03069]
- GSK3B (114490568): glycogen synthase kinase-3 beta isoform X1 [K03083; EC 2.7.11.26]
- FRAT2 (114497273): GSK-3-binding protein FRAT2 [K03096]
- SOS2 (114493440): LOW QUALITY PROTEIN: son of sevenless homolog 2 [K03099]
- SOS1 (114499241): son of sevenless homolog 1 isoform X1 [K03099]
- WNT1 (114512643): proto-oncogene Wnt-1 [K03209]
- POLK (114505934): DNA polymerase kappa isoform X1 [K03511; EC 2.7.7.7]
- EGFR (114507607): epidermal growth factor receptor [K04361; EC 2.7.10.1]
- GRB2 (114503433): growth factor receptor-bound protein 2 [K04364]
- BRAF (114507230): serine/threonine-protein kinase B-raf isoform X2 [K04365; EC 2.7.11.1]
- RAF1 (114501905): RAF proto-oncogene serine/threonine-protein kinase [K04366; EC 2.7.11.1]
- MAP2K1 (114491735): dual specificity mitogen-activated protein kinase kinase 1 isoform X1 [K04368; EC 2.7.12.2]
- MAP2K2 (114503388): dual specificity mitogen-activated protein kinase kinase 2 [K04369; EC 2.7.12.2]
- MAPK3 (114496946): mitogen-activated protein kinase 3 [K04371; EC 2.7.11.24]
- MAPK1 (114510156): mitogen-activated protein kinase 1 [K04371; EC 2.7.11.24]
- ELK1 (114504781): ETS domain-containing protein Elk-1 [K04375]
- MYC (114514698): myc proto-oncogene protein [K04377]
- AXIN2 (114502601): axin-2 [K04385]
- TGFBR2 (114501577): TGF-beta receptor type-2 isoform X1 [K04388; EC 2.7.11.30]
- GADD45A (114497596): growth arrest and DNA damage-inducible protein GADD45 alpha [K04402]
- GADD45B (114504094): growth arrest and DNA damage-inducible protein GADD45 beta [K04402]
- GADD45G (114512579): growth arrest and DNA damage-inducible protein GADD45 gamma [K04402]
- TP53 (114515376): cellular tumor antigen p53 isoform X1 [K04451]
- AKT1 (114492688): RAC-alpha serine/threonine-protein kinase [K04456; EC 2.7.11.1]
- AKT2 (114510957): RAC-beta serine/threonine-protein kinase [K04456; EC 2.7.11.1]
- AKT3 (114512350): RAC-gamma serine/threonine-protein kinase [K04456; EC 2.7.11.1]
- TCF7L1 (114499663): transcription factor 7-like 1 [K04490]
- TCF7L2 (114496676): transcription factor 7-like 2 isoform X12 [K04491]
- LEF1 (114492280): lymphoid enhancer-binding factor 1 isoform X1 [K04492]
- SMAD2 (114506330): LOW QUALITY PROTEIN: mothers against decapentaplegic homolog 2 [K04500]
- SMAD4 (114506309): mothers against decapentaplegic homolog 4 isoform X1 [K04501]
- CCND1 (114500683): G1/S-specific cyclin-D1 [K04503]
- BCL2L1 (114506927): bcl-2-like protein 1 [K04570]
- TGFBR1 (114499676): TGF-beta receptor type-1 [K04674; EC 2.7.11.30]
- RPS6KB2 (114499422): ribosomal protein S6 kinase beta-2 [K04688; EC 2.7.11.1]
- RPS6KB1 (114502684): ribosomal protein S6 kinase beta-1 isoform X1 [K04688; EC 2.7.11.1]
- IGF1R (114488551): insulin-like growth factor 1 receptor isoform X2 [K05087; EC 2.7.10.1]
- MET (114507559): hepatocyte growth factor receptor [K05099; EC 2.7.10.1]
- HGF (114507737): hepatocyte growth factor isoform X1 [K05460]
- NFE2L2 (114494231): LOW QUALITY PROTEIN: nuclear factor erythroid 2-related factor 2 [K05638]
- ACTG1 (114504029): actin, cytoplasmic 2 [K05692]
- ACTB (114509151): actin, cytoplasmic 1 [K05692]
- PLCG2 (114488244): 1-phosphatidylinositol 4,5-bisphosphate phosphodiesterase gamma-2 isoform X2 [K05859; EC 3.1.4.11]
- SHC1 (114488773): SHC-transforming protein 1 isoform X2 [K06279]
- RB1 (114508470): LOW QUALITY PROTEIN: retinoblastoma-associated protein [K06618]
- E2F3 (114496340): transcription factor E2F3 isoform X1 [K06620]
- CDKN1A (114494317): cyclin-dependent kinase inhibitor 1 [K06625]
- MTOR (114496034): serine/threonine-protein kinase mTOR [K07203; EC 2.7.11.1]
- KRAS (114512682): GTPase KRas isoform X1 [K07827]
- NRAS (114489186): GTPase NRas [K07828]
- TGFA (114498679): protransforming growth factor alpha [K08774]
- ARAF (114504860): serine/threonine-protein kinase A-Raf isoform X1 [K08845; EC 2.7.11.1]
- 114505513: casein kinase I-like [K08957; EC 2.7.11.1]
- CSNK1A1 (114509574): casein kinase I isoform X1 [K08957; EC 2.7.11.1]
- E2F2 (114496714): transcription factor E2F2 [K09389]
- GAB1 (114503125): GRB2-associated-binding protein 1 isoform X4 [K09593]
- DDB2 (114499000): DNA damage-binding protein 2 isoform X1 [K10140]
- KEAP1 (114502426): kelch-like ECH-associated protein 1 isoform X1 [K10456]
- TERT (114497449): telomerase reverse transcriptase isoform X1 [K11126; EC 2.7.7.49]
- 114490469: actin-like protein 6A isoform X1 [K11340]
- 114490795: actin-like protein 6A [K11340]
- 114515180: actin-like protein 6A [K11340]
- SMARCA2 (114498749): probable global transcription activator SNF2L2 isoform X1 [K11647; EC 5.6.2.-]
- SMARCA4 (114503188): transcription activator BRG1 isoform X3 [K11647; EC 5.6.2.-]
- SMARCB1 (114509278): SWI/SNF-related matrix-associated actin-dependent regulator of chromatin subfamily B member 1 isoform X1 [K11648]
- SMARCC1 (114501525): SWI/SNF complex subunit SMARCC1 [K11649]
- SMARCC2 (114514095): SWI/SNF complex subunit SMARCC2 isoform X1 [K11649]
- SMARCD2 (114503309): SWI/SNF-related matrix-associated actin-dependent regulator of chromatin subfamily D member 2 [K11650]
- SMARCD3 (114508073): SWI/SNF-related matrix-associated actin-dependent regulator of chromatin subfamily D member 3 isoform X1 [K11650]
- SMARCD1 (114512706): SWI/SNF-related matrix-associated actin-dependent regulator of chromatin subfamily D member 1 isoform X1 [K11650]
- SMARCE1 (114503926): SWI/SNF-related matrix-associated actin-dependent regulator of chromatin subfamily E member 1 isoform X1 [K11651]
- ACTL6B (114501632): actin-like protein 6B isoform X1 [K11652]
- ARID1B (114493823): LOW QUALITY PROTEIN: AT-rich interactive domain-containing protein 1B [K11653]
- ARID1A (114497988): AT-rich interactive domain-containing protein 1A isoform X1 [K11653]
- BRD7 (114488119): bromodomain-containing protein 7 isoform X2 [K11723]
- PBRM1 (114501961): protein polybromo-1 [K11757]
- ARID2 (114512787): AT-rich interactive domain-containing protein 2 isoform X1 [K11765]
- TGFB1 (114510965): transforming growth factor beta-1 proprotein [K13375]
- TGFB2 (114512425): transforming growth factor beta-2 proprotein isoform X1 [K13376]
- TGFB3 (114492736): transforming growth factor beta-3 proprotein [K13377]
- IGF2 (114500628): insulin-like growth factor II isoform X2 [K13769]
- BAK1 (114494928): LOW QUALITY PROTEIN: bcl-2 homologous antagonist/killer [K14021]
- SHC2 (114504166): SHC-transforming protein 2 [K17447]
- SHC3 (114512532): SHC-transforming protein 3 [K17448]
- SHC4 (114492960): LOW QUALITY PROTEIN: SHC-transforming protein 4 [K17449]
- E2F1 (114506109): transcription factor E2F1 [K17454]
- PRKCB (114494685): LOW QUALITY PROTEIN: protein kinase C beta type [K19662; EC 2.7.11.13]
- PRKCG (114511158): protein kinase C gamma type [K19663; EC 2.7.11.13]
- TXNRD3 (114506722): thioredoxin reductase 3 isoform X1 [K22182; EC 1.8.1.9]
- TXNRD2 (114509919): thioredoxin reductase 2, mitochondrial isoform X1 [K22182; EC 1.8.1.9]
- TXNRD1 (114513185): thioredoxin reductase 1, cytoplasmic [K22182; EC 1.8.1.9]
- PHF10 (114490090): PHD finger protein 10 isoform X1 [K22197]
- DPF3 (114492324): zinc finger protein DPF3 [K22198]
- DPF1 (114510981): zinc finger protein neuro-d4 isoform X2 [K22198]
- SMAD3 (114491384): mothers against decapentaplegic homolog 3 [K23605]
- 114499161: glutathione S-transferase P 1 [K23790; EC 2.5.1.18]
- 114499463: glutathione S-transferase P isoform X1 [K23790; EC 2.5.1.18]
